Organism: Lactuca sativa
Source: MapMan bin assignment (PLAZA 5.0)

Genes assigned to this bin (1):
- Lsat_1_v5_gn_9_6960

MapMan bin: Protein translocation > chloroplast > thylakoid membrane Sec1 translocation system > component SecA1
Identifier: 23.1.5.1
Parent bin: Protein translocation > chloroplast > thylakoid membrane Sec1 translocation system
